MapMan bin: RNA processing > organelle machinery > post-transcriptional gene expression regulation > plastidial mRNA processing factor (DG1)
Species: Brassica napus
Database: MapMan bin assignment (PLAZA 5.0)
Identifier: 16.11.5.11
Parent bin: RNA processing > organelle machinery > post-transcriptional gene expression regulation

Genes assigned to this bin (1):
- A06p32850
